One subsystem of EMBL GEMs Tepidiphilus thermophilus JCM 19170, a genome-scale metabolic model of Tepidiphilus thermophilus JCM 19170: 3 reactions and 3 genes.
The model file names no subsystems; reactions are grouped by the subsystem or pathway that their identifiers have in BiGG, VMH, KEGG or MetaCyc, so a group may be only a fragment of its pathway.

reaction | equation | compartment | EC | gene rule | PMID
Adenylate kinase | CMP + CTP ⇌ 2 CDP | cytosol | - | WP_055423754.1 | -
Adenylate kinase | CTP + DCMP ⇌ CDP + DCDP | cytosol | - | WP_055423754.1 | -
Sulfate adenylyltransferase | ATP + H+ + Sulfate → Adenosine 5'-phosphosulfate + Diphosphate | cytosol | 2.7.7.4 | WP_055423225.1 and WP_055423226.1 | -

Genes: WP_055423754.1, WP_055423225.1, WP_055423226.1

Subsystem: Nucleotides